Sulfur relay system - Rhodoblastus sp. SSC7
KEGG pathway rhj04122
Organism: Rhodoblastus sp. SSC7 (Prokaryotes > Bacteria > Alphaproteobacteria > Rhodoblastus)
The steps and any description are KEGG's general ones. This genome's genes are matched to them by orthology.
Only part of this genome's gene assignments is listed here.
Class: Genetic Information Processing > Folding, sorting and degradation

Interactions and regulation (reference wiring, genes placed by orthology):
  Key: -> activation, -| inhibition, => induced expression, =| repressed expression, --- binding, -+- dissociation, ..> indirect effect, -/- lost interaction, ... state change.
  HZY79_11415 [iscS] -> sseA
  HZY79_11415 [iscS] -> HZY79_09790 [tusA]
  HZY79_11415 [iscS] -> moeB

Genes:
  mnmA (HZY79_08835): tRNA 2-thiouridine(34) synthase MnmA [K00566; EC 2.8.1.13]
  sseA (HZY79_12820): 3-mercaptopyruvate sulfurtransferase [K01011; EC 2.8.1.1, 2.8.1.2]
  thiS (HZY79_05650): sulfur carrier protein [K03154]
  HZY79_09390: molybdenum cofactor biosynthesis protein MoaE [K03635; EC 2.8.1.12]
  moaC (HZY79_11795): cyclic pyranopterin monophosphate synthase MoaC [K03637; EC 4.6.1.17]
  moaA (HZY79_14620): GTP 3',8-cyclase MoaA [K03639; EC 4.1.99.22]
  mog (HZY79_00785): molybdopterin adenylyltransferase [K03831; EC 2.7.7.75]
  HZY79_09790: sulfurtransferase TusA family protein [K04085; EC 2.8.1.-]
  HZY79_11415: aminotransferase class V-fold PLP-dependent enzyme [K04487; EC 2.8.1.7]
  moeB (HZY79_01870): molybdopterin-synthase adenylyltransferase MoeB [K21029; EC 2.7.7.80]
